A KEGG organism pathway
Organism: Campylobacter avium (Prokaryotes > Bacteria > Campylobacterota > Campylobacter)
Derived from the reference map by orthology, which does not show that the pathway is active here.

[Genes]
* CAV_1365: 16S ribosomal RNA [K01977]
* CAV_1451: 16S ribosomal RNA [K01977]
* CAV_1364: 23S ribosomal RNA [K01980]
* CAV_1448: 23S ribosomal RNA [K01980]
* CAV_1363: 5S ribosomal RNA [K01985]
* CAV_1447: 5S ribosomal RNA [K01985]
* rpsA (CAV_0799): 30S ribosomal protein S1 [K02945]
* rpsB (CAV_0338): 30S ribosomal protein S2 [K02967]
* rpsC (CAV_1605): 30S ribosomal protein S3 [K02982]
* rpsD (CAV_1683): 30S ribosomal protein S4 [K02986]
* rpsE (CAV_1616): 30S ribosomal protein S5 [K02988]
* rpsF (CAV_0610): 30S ribosomal protein S6 [K02990]
* rpsG (CAV_0813): 30S ribosomal protein S7 [K02992]
* rpsH (CAV_1613): 30S ribosomal protein S8 [K02994]
* rpsI (CAV_1496): 30S ribosomal protein S9 [K02996]
* rpsJ (CAV_1598): 30S ribosomal protein S10 [K02946]
* rpsK (CAV_1684): 30S ribosomal protein S11 [K02948]
* rpsL (CAV_0812): 30S ribosomal protein S12 [K02950]
* rpsM (CAV_1685): 30S ribosomal protein S13 [K02952]
* rpsN (CAV_1612): 30S ribosomal protein S14 [K02954]
* rpsO (CAV_0973): 30S ribosomal protein S15 [K02956]
* rpsP (CAV_0524): 30S ribosomal protein S16 [K02959]
* rpsQ (CAV_1608): 30S ribosomal protein S17 [K02961]
* rpsR (CAV_0612): 30S ribosomal protein S18 [K02963]
* rpsS (CAV_1603): 30S ribosomal protein S19 [K02965]
* rpsT (CAV_0254): 30S ribosomal protein S20 [K02968]
* rpsU (CAV_1389): 30S ribosomal protein S21 [K02970]
* rplA (CAV_1120): 50S ribosomal protein L1 [K02863]
* rplB (CAV_1602): 50S ribosomal protein L2 [K02886]
* rplC (CAV_1599): 50S ribosomal protein L3 [K02906]
* rplD (CAV_1600): 50S ribosomal protein L4 [K02926]
* rplE (CAV_1611): 50S ribosomal protein L5 [K02931]
* rplF (CAV_1614): 50S ribosomal protein L6 [K02933]
* rplI (CAV_0890): 50S ribosomal protein L9 [K02939]
* rplJ (CAV_1119): 50S ribosomal protein L10 [K02864]
* rplK (CAV_1121): 50S ribosomal protein L11 [K02867]
* rplL (CAV_1118): 50S ribosomal protein L7/L12 [K02935]
* rplM (CAV_1495): 50S ribosomal protein L13 [K02871]
* rplN (CAV_1609): 50S ribosomal protein L14 [K02874]
* rplO (CAV_1617): 50S ribosomal protein L15 [K02876]
* rplP (CAV_1606): 50S ribosomal protein L16 [K02878]
* rplQ (CAV_1681): 50S ribosomal protein L17 [K02879]
* rplR (CAV_1615): 50S ribosomal protein L18 [K02881]
* rplS (CAV_0528): 50S ribosomal protein L19 [K02884]
* rplT (CAV_1719): 50S ribosomal protein L20 [K02887]
* rplU (CAV_0091): 50S ribosomal protein L21 [K02888]
* rplV (CAV_1604): 50S ribosomal protein L22 [K02890]
* rplW (CAV_1601): 50S ribosomal protein L23 [K02892]
* rplX (CAV_1610): 50S ribosomal protein L24 [K02895]
* rplY (CAV_0121): 50S ribosomal protein L25 [K02897]
* rpmA (CAV_0092): 50S ribosomal protein L27 [K02899]
* rpmB (CAV_0433): 50S ribosomal protein L28 [K02902]
* rpmC (CAV_1607): 50S ribosomal protein L29 [K02904]
* rpmE (CAV_1546): 50S ribosomal protein L31 [K02909]
* rpmF (CAV_0700): 50S ribosomal protein L32 [K02911]
* rpmG (CAV_1125): 50S ribosomal protein L33 [K02913]
* rpmI (CAV_1720): 50S ribosomal protein L35 [K02916]
* rpmJ (CAV_1686): 50S ribosomal protein L36 [K02919]

Name of this pathway: Ribosome - Campylobacter avium
KEGG pathway cavi03010
Class: Genetic Information Processing > Translation
